RNA biosynthesis > organelle machinery > transcriptional regulation > basal transcription factor (Sigma)
Eragrostis curvula, MapMan bin assignment (PLAZA 5.0)

Identifier: 15.6.2.1
Parent bin: RNA biosynthesis > organelle machinery > transcriptional regulation

Genes assigned to this bin (9):
EJB05_03697, EJB05_28086, EJB05_36296, EJB05_28095, EJB05_57562, EJB05_52572, EJB05_09368, EJB05_57546, EJB05_07206
